7-cyano-7-deazaguanine biosynthesis in Desulforapulum autotrophicum HRM2

Class: Purine metabolism. Proteins placed by automatic annotation (unreviewed entries).

Member: 6-carboxytetrahydropterin synthase (EC 4.1.2.50). Genes: ptpS (HRM2_11440, C0QLV0)
  7,8-dihydroneopterin 3'-triphosphate + H2O = 6-carboxy-5,6,7,8-tetrahydropterin + triphosphate + acetaldehyde + 2 H(+) [RHEA:27966]
